One subsystem of AGORA2 Flavobacterium cheniae CGMCC 16844, a genome-scale metabolic model of Flavobacterium cheniae CGMCC 16844, version 2.01: 7 reactions and 7 genes.

reaction | equation | compartment | EC | gene rule | PMID
glutamate racemase | D-Glutamate <-> L-glutamate | cytosol | 5.1.1.3 | Flavobacterium_cheniae_CGMCC_16844__.RAST.CDS.814 | -
Glutamine Synthetase | ATP + L-glutamate + Ammonium -> ADP + L-glutamine + H+ + phosphate | cytosol | 6.3.1.2 | Flavobacterium_cheniae_CGMCC_16844__.RAST.CDS.1316 | -
glutaminase | L-glutamine + H2O -> L-glutamate + Ammonium | cytosol | 1.4.1.13, 1.4.7.1, 3.5.1.2, 3.5.1.38, 4.3.3.6, 6.3.4.2, 6.3.5.2, 6.3.5.4, 6.3.5.5 | Flavobacterium_cheniae_CGMCC_16844__.RAST.CDS.492 | -
glutamate dehydrogenase (NADP) | L-glutamate + H2O + NADP+ <-> 2-Oxoglutarate + H+ + NADPH + Ammonium | cytosol | 1.4.1.4 | Flavobacterium_cheniae_CGMCC_16844__.RAST.CDS.1569 or Flavobacterium_cheniae_CGMCC_16844__.RAST.CDS.1401 | -
L-Glutamate:NADP+ oxidoreductase (transaminating) | 2 L-glutamate + NADP+ <-> 2-Oxoglutarate + L-glutamine + H+ + NADPH | cytosol | 1.4.1.13 | unknown gene and Flavobacterium_cheniae_CGMCC_16844__.RAST.CDS.1823 | -
1-pyrroline-5-carboxylate dehydrogenase | 1-Pyrroline-5-carboxylate + 2 H2O + NAD+ -> L-glutamate + H+ + NADH | cytosol | 1.5.1.12 | Flavobacterium_cheniae_CGMCC_16844__.RAST.CDS.767 | -
1-pyrroline-5-carboxylate dehydrogenase | L-Glutamate 5-semialdehyde + H2O + NAD+ -> L-glutamate + 2 H+ + NADH | cytosol | 1.5.1.12 | Flavobacterium_cheniae_CGMCC_16844__.RAST.CDS.767 | -

Genes: Flavobacterium_cheniae_CGMCC_16844__.RAST.CDS.1316, Flavobacterium_cheniae_CGMCC_16844__.RAST.CDS.1569, Flavobacterium_cheniae_CGMCC_16844__.RAST.CDS.1401, Flavobacterium_cheniae_CGMCC_16844__.RAST.CDS.492, Flavobacterium_cheniae_CGMCC_16844__.RAST.CDS.1823, Flavobacterium_cheniae_CGMCC_16844__.RAST.CDS.814, Flavobacterium_cheniae_CGMCC_16844__.RAST.CDS.767

Subsystem: Glutamate metabolism